Organism: Armillaria solidipes. Proteins placed by automatic annotation (unreviewed entries).

Other members. Genes: ARMSODRAFT_330298 (A0A2H3BV07), ARMSODRAFT_959078 (A0A2H3BWS2), ARMSODRAFT_901130 (A0A2H3C443)

Pathway: cellulose degradation (glycan metabolism) in Armillaria solidipes.
